Organism: Lotus japonicus
Source: MapMan bin assignment (MapMan store resource 543)

Genes assigned to this bin (3):
- lotjagi2g1v0418800
- lotjagi3g1v0411900
- lotjagi4g1v0322700

MapMan bin: Phytohormone action > jasmonic acid > perception and signal transduction > receptor complex > component JAZ
Identifier: 11.7.2.1.2
Parent bin: Phytohormone action > jasmonic acid > perception and signal transduction > receptor complex
